NAD(+) biosynthesis in Moschus moschiferus

Class: Cofactor biosynthesis. Proteins placed by automatic annotation (unreviewed entries).

Sub-pathway: nicotinamide D-ribonucleotide from 5-phospho-alpha-D-ribose 1-diphosphate and nicotinamide
Step 1 of 1: nicotinamide phosphoribosyltransferase (EC 2.4.2.12). Genes: NAMPT (A0A8C6FNS4)
  beta-nicotinamide D-ribonucleotide + diphosphate = 5-phospho-alpha-D-ribose 1-diphosphate + nicotinamide + H(+) [RHEA:16149]

Sub-pathway: nicotinate D-ribonucleotide from nicotinate
Step 1 of 1: nicotinate phosphoribosyltransferase (EC 6.3.4.21). Genes: NAPRT (A0A8C6ECS9)
  5-phospho-alpha-D-ribose 1-diphosphate + nicotinate + ATP + H2O = nicotinate beta-D-ribonucleotide + ADP + phosphate + diphosphate [RHEA:36163]

Sub-pathway: quinolinate from L-kynurenine
Step 1 of 3: kynurenine 3-monooxygenase (EC 1.14.13.9). Genes: KMO (A0A8C6CQK7)
  L-kynurenine + NADPH + O2 + H(+) = 3-hydroxy-L-kynurenine + NADP(+) + H2O [RHEA:20545]
Step 2 of 3: kynureninase (EC 3.7.1.3). Genes: KYNU (A0A8C6EFQ3)
  3-hydroxy-L-kynurenine + H2O = 3-hydroxyanthranilate + L-alanine + H(+) [RHEA:25143]
  L-kynurenine + H2O = anthranilate + L-alanine + H(+) [RHEA:16813]
Step 3 of 3: 3-hydroxyanthranilate 3,4-dioxygenase (EC 1.13.11.6). Genes: HAAO (A0A8C6DSW8)
  3-hydroxyanthranilate + O2 = (2Z,4Z)-2-amino-3-carboxymuconate 6-semialdehyde [RHEA:17953]

Sub-pathway: nicotinate D-ribonucleotide from quinolinate
Step 1 of 1: nicotinate-nucleotide diphosphorylase (carboxylating) (EC 2.4.2.19). Genes: QPRT (A0A8C6FMV9)
  nicotinate beta-D-ribonucleotide + CO2 + diphosphate = quinolinate + 5-phospho-alpha-D-ribose 1-diphosphate + 2 H(+) [RHEA:12733]

Sub-pathway: deamido-NAD(+) from nicotinate D-ribonucleotide
Step 1 of 1: nicotinate-nucleotide adenylyltransferase (EC 2.7.7.18); nicotinamide-nucleotide adenylyltransferase (EC 2.7.7.1). Genes: NMNAT2 (A0A8C6DLL7), NMNAT3 (A0A8C6FIZ2), NMNAT1 (A0A8C6FL26)
  nicotinate beta-D-ribonucleotide + ATP + H(+) = deamido-NAD(+) + diphosphate [RHEA:22860]
  beta-nicotinamide D-ribonucleotide + ATP + H(+) = diphosphate + NAD(+) [RHEA:21360]

Sub-pathway: NAD(+) from deamido-NAD(+) (L-Gln route)
Step 1 of 1: NAD(+) synthase (glutamine-hydrolyzing) (EC 6.3.5.1). Genes: NADSYN1 (A0A8C6FW40)
  deamido-NAD(+) + L-glutamine + ATP + H2O = L-glutamate + AMP + diphosphate + NAD(+) + H(+) [RHEA:24384]
